A KEGG organism pathway
Organism: Macrococcus psychrotolerans (Prokaryotes > Bacteria > Bacilli > Macrococcus)
Projected from a reference pathway through KEGG orthologs, so not all of it need apply to this organism.
Only part of this genome's gene assignments is listed here.

[Genes]
* ffs (QA539_10470): signal recognition particle 4.5S RNA [K01983]
* secA (QA539_02795): (GenBank) preprotein translocase subunit SecA [K03070; EC 7.4.2.8]
* secE (QA539_10070): preprotein translocase subunit SecE [K03073]
* secG (QA539_02925): preprotein translocase subunit SecG [K03075]
* secY (QA539_01205): preprotein translocase subunit SecY [K03076]
* lepB (QA539_03290): (GenBank) signal peptidase I [K03100; EC 3.4.21.89]
* lepB (QA539_04365): (GenBank) signal peptidase I [K03100; EC 3.4.21.89]
* lspA (QA539_04245): (GenBank) signal peptidase II [K03101; EC 3.4.23.36]
* ffh (QA539_04555): (GenBank) signal recognition particle protein [K03106; EC 3.6.5.4]
* ftsY (QA539_04545): fused signal recognition particle receptor [K03110]
* tatC (QA539_09210): sec-independent protein translocase protein TatC [K03118]
* yajC (QA539_06680): preprotein translocase subunit YajC [K03210]
* yidC (QA539_09385): YidC/Oxa1 family membrane protein insertase [K03217]
* secDF (QA539_06675): SecD/SecF fusion protein [K12257]

Name of this pathway: Protein export - Macrococcus psychrotolerans
KEGG pathway mpsh03060
Class: Genetic Information Processing > Folding, sorting and degradation
